Citrate cycle (TCA cycle) - Aminithiophilus ramosus
KEGG pathway aram00020
Organism: Aminithiophilus ramosus (Prokaryotes > Bacteria > Synergistota > Aminithiophilus)
The steps and any description are KEGG's general ones. This genome's genes are matched to them by orthology.
Class: Metabolism > Carbohydrate metabolism

The citrate cycle (TCA cycle, Krebs cycle) is an important aerobic pathway for the final steps of the oxidation of carbohydrates and fatty acids. The cycle starts with acetyl-CoA, the activated form of acetate, derived from glycolysis and pyruvate oxidation for carbohydrates and from beta oxidation of fatty acids. The two-carbon acetyl group in acetyl-CoA is transferred to the four-carbon compound of oxaloacetate to form the six-carbon compound of citrate. In a series of reactions two carbons in citrate are oxidized to CO2 and the reaction pathway supplies NADH for use in the oxidative phosphorylation and other metabolic processes. The pathway also supplies important precursor metabolites including 2-oxoglutarate. At the end of the cycle the remaining four-carbon part is transformed back to oxaloacetate. According to the genome sequence data, many organisms seem to lack genes for the full cycle, but contain genes for specific segments.

[Citrate cycle (TCA cycle, Krebs cycle) (module M00009, partly present)]
Step 1: Acetyl-CoA + Oxaloacetate <=> Citrate. Reaction R00351. No gene is listed for this step.
Step 2: Citrate <=> Isocitrate. Citrate <=> cis-Aconitate + H2O (R01325, EC 4.2.1.3). Catalysed by aconitate hydratase: KAR29_12165, KAR29_04080. Then: Isocitrate <=> cis-Aconitate + H2O (R01900, EC 4.2.1.3). Catalysed by aconitate hydratase: KAR29_12165, KAR29_04080. Alternatively: Citrate <=> Isocitrate (R01324, EC 4.2.1.3). Catalysed by aconitate hydratase: KAR29_12165, KAR29_04080.
Step 3: Isocitrate => 2-Oxoglutarate. Isocitrate + NADP+ <=> Oxalosuccinate + NADPH + H+ (R01899, EC 1.1.1.42). Catalysed by isocitrate dehydrogenase: icd (KAR29_12170), icd (KAR29_04075). Then: Oxalosuccinate <=> 2-Oxoglutarate + CO2 (R00268, EC 1.1.1.42). Catalysed by isocitrate dehydrogenase: icd. Alternatively: Isocitrate + NADP+ <=> 2-Oxoglutarate + CO2 + NADPH + H+ (R00267, EC 1.1.1.42). Catalysed by isocitrate dehydrogenase: icd.
Step 4: 2-Oxoglutarate + Enzyme N6-(lipoyl)lysine => [Dihydrolipoyllysine-residue succinyltransferase] S-succinyldihydrolipoyllysine. Reaction R00621 then R03316 or R01700. No gene is listed for this step.
Step 5: [Dihydrolipoyllysine-residue succinyltransferase] S-succinyldihydrolipoyllysine <=> Succinyl-CoA + Enzyme N6-(dihydrolipoyl)lysine. Reaction R02570. No gene is listed for this step.
Step 6: Enzyme N6-(dihydrolipoyl)lysine <=> Enzyme N6-(lipoyl)lysine. Reaction R07618. No gene is listed for this step.
Alternative to steps 4-5: 2-Oxoglutarate <=> Succinyl-CoA. 2 Reduced ferredoxin + Succinyl-CoA + CO2 + 2 H+ <=> 2 Oxidized ferredoxin + 2-Oxoglutarate + CoA (R01197, EC 1.2.7.11, 1.2.7.3). Catalysed by 2-oxoglutarate/2-oxoacid ferredoxin oxidoreductase subunit alpha: KAR29_04575, KAR29_06570, vorB (KAR29_07435); 2-oxoglutarate/2-oxoacid ferredoxin oxidoreductase subunit beta: KAR29_04570, KAR29_06575, KAR29_07430; 2-oxoglutarate ferredoxin oxidoreductase subunit delta: KAR29_06565, KAR29_07440; 2-oxoglutarate ferredoxin oxidoreductase subunit gamma: KAR29_06580, KAR29_07425.
Step 7: Succinyl-CoA <=> Succinate. Reaction R00405 or R00432 or R00727 or R10343. No gene is listed for this step.
Step 8: Succinate <=> Fumarate. Reaction R02164. No gene is listed for this step.
Step 9: Fumarate <=> (S)-Malate. (S)-Malate <=> Fumarate + H2O (R01082, EC 4.2.1.2). Catalysed by fumarate hydratase subunit alpha: KAR29_02210; fumarate hydratase subunit beta: KAR29_02215.
Step 10: (S)-Malate => Oxaloacetate. Reaction R00342 or R00361. No gene is listed for this step.

[Further reactions]
Pyruvate <=> Acetyl-CoA. 2 Reduced ferredoxin + Acetyl-CoA + CO2 + 2 H+ <=> 2 Oxidized ferredoxin + Pyruvate + CoA (R01196, EC 1.2.7.1, 1.2.7.11). Catalysed by 2-oxoglutarate/2-oxoacid ferredoxin oxidoreductase subunit alpha: KAR29_04575, KAR29_06570, vorB; 2-oxoglutarate/2-oxoacid ferredoxin oxidoreductase subunit beta: KAR29_04570, KAR29_06575, KAR29_07430; pyruvate-ferredoxin/flavodoxin oxidoreductase: nifJ (KAR29_10210), nifJ (KAR29_04055).
Oxaloacetate => Phosphoenolpyruvate. ATP + Oxaloacetate <=> ADP + Phosphoenolpyruvate + CO2 (R00341, EC 4.1.1.49). Catalysed by phosphoenolpyruvate carboxykinase (ATP): KAR29_00400.

[Compounds on the reference map, across all species]
Pyruvate; Acetyl-CoA; 2-Oxoglutarate; Oxaloacetate; Succinate; Thiamin diphosphate; Phosphoenolpyruvate; Succinyl-CoA; Fumarate; (S)-Malate; Citrate; Isocitrate; cis-Aconitate; 2-(alpha-Hydroxyethyl)thiamine diphosphate; Oxalosuccinate; 3-Carboxy-1-hydroxypropyl-ThPP; Enzyme N6-(lipoyl)lysine; Enzyme N6-(dihydrolipoyl)lysine; [Dihydrolipoyllysine-residue succinyltransferase] S-succinyldihydrolipoyllysine; [Dihydrolipoyllysine-residue acetyltransferase] S-acetyldihydrolipoyllysine

[Modules complete in this genome]
Gluconeogenesis, oxaloacetate => fructose-6P (M00003)
Pyruvate oxidation, pyruvate => acetyl-CoA (M00307)

[Related pathways]
Glycolysis / Gluconeogenesis; Fatty acid biosynthesis; Fatty acid degradation; Oxidative phosphorylation; Arginine biosynthesis; Alanine, aspartate and glutamate metabolism; Valine, leucine and isoleucine degradation; Tyrosine metabolism; D-Amino acid metabolism; Glyoxylate and dicarboxylate metabolism
